# Bacillus sp. LMT

Carbohydrate-active enzymes of this genome, by CAZy family (locus or protein name [GenBank protein]).
Taxonomy ID: 3057175
Lineage: cellular organisms; Bacteria; Bacillati; Bacillota; Bacilli; Caryophanales; Bacillaceae; Bacillus; unclassified Bacillus (in: firmicutes)
Glycoside Hydrolases (GH) in 40 proteins; GlycosylTransferases (GT) in 41 proteins; Polysaccharide Lyases (PL) in 3 proteins; Carbohydrate Esterases (CE) in 9 proteins; Auxiliary Activitys (AA) in 1 proteins; Carbohydrate-Binding Modules (CBM) in 15 proteins

GH1 (3): QVH34_17790 (LacG) [XYG90339.1]; QVH34_02075 (BglA) [XYG91053.1]; QVH34_10600 [XYG89094.1]
GH3 (1): QVH34_12795 [XYG89456.1]
GH4 (3): QVH34_10525 (LicH) [XYG89080.1]; QVH34_15845 (GlvA) [XYG89997.1]; QVH34_06205 (MelA) [XYG91808.1]
GH5+CBM3 (1): QVH34_01445 [XYG90937.1]
GH11 (1): QVH34_09570 (XynA) [XYG88901.1]
GH13 (4): QVH34_08575 [XYG92220.1]; QVH34_13295 [XYG89543.1]; QVH34_06750 [XYG91885.1]; QVH34_15635 (TreC) [XYG89958.1]
GH16 (1): QVH34_10780 [XYG89126.1]
GH23 (2): QVH34_01825 [XYG91007.1]; QVH34_17515 [XYG90287.1]
GH26 (1): QVH34_10615 [XYG89096.1]
GH30 (2): QVH34_02070 [XYG91052.1]; QVH34_01465 [XYG90941.1]
GH32 (3): QVH34_11495 [XYG89252.1]; QVH34_10295 [XYG89038.1]; QVH34_08550 [XYG92216.1]
GH43 (2): QVH34_10870 [XYG89140.1]; QVH34_05500 [XYG91673.1]
GH43+CBM6 (1): QVH34_01470 [XYG90942.1]
GH43+CBM91 (1): QVH34_01070 (XynB) [XYG90870.1]
GH46 (1): QVH34_07470 (CsN) [XYG92020.1]
GH51 (2): QVH34_05350 [XYG91648.1]; QVH34_05455 [XYG91667.1]
GH53 (1): QVH34_17760 [XYG90333.1]
GH68 (1): QVH34_11490 [XYG89251.1]
GH73 (1): QVH34_06665 [XYG91871.1]
GH126 (1): QVH34_13985 [XYG89668.1]
GH171 (1): QVH34_12790 [XYG89455.1]
GHnc (3): QVH34_18140 [XYG90406.1]; QVH34_13050 [XYG89499.1]; QVH34_15860 [XYG90000.1]
GT1 (3): QVH34_17855 [XYG90351.1]; QVH34_14720 [XYG89794.1]; QVH34_01980 [XYG91035.1]
GT2 (15): QVH34_09155 [XYG92329.1]; QVH34_09030 [XYG92305.1]; QVH34_08450 [XYG92200.1]; QVH34_16020 [XYG90029.1]; QVH34_08425 [XYG92195.1]; QVH34_15420 [XYG89917.1]; QVH34_15455 [XYG89924.1]; QVH34_08435 [XYG92197.1]; QVH34_14000 [XYG89671.1]; QVH34_10235 [XYG89026.1]; QVH34_18255 [XYG90428.1]; QVH34_10265 [XYG89032.1]; QVH34_09110 [XYG92321.1]; QVH34_18390 [XYG90454.1]; QVH34_02195 [XYG91075.1]
GT4 (7): QVH34_08445 [XYG92199.1]; QVH34_09025 [XYG92304.1]; QVH34_02715 (BshA) [XYG91167.1]; QVH34_11435 [XYG89241.1]; QVH34_09050 [XYG92309.1]; QVH34_11420 [XYG89238.1]; QVH34_08455 [XYG92201.1]
GT8 (1): QVH34_10480 [XYG89072.1]
GT26 (1): QVH34_09120 [XYG92323.1]
GT28 (2): QVH34_02415 [XYG91113.1]; QVH34_19420 (MurG) [XYG90650.1]
GT51 (4): QVH34_09975 [XYG88977.1]; QVH34_16875 [XYG90167.1]; QVH34_02645 [XYG91154.1]; QVH34_06870 [XYG91908.1]
GT119 (4): QVH34_09520 (FtsW) [XYG92398.1]; QVH34_19235 [XYG90614.1]; QVH34_19415 (SpovE) [XYG90649.1]; QVH34_10330 [XYG89045.1]
GT122 (1): QVH34_08440 [XYG92198.1]
GTnc (3): QVH34_10205 [XYG89020.1]; QVH34_15425 [XYG89918.1]; QVH34_15415 [XYG89916.1]
PL1 (2): QVH34_10800 [XYG89128.1]; QVH34_15505 [XYG89934.1]
PL9 (1): QVH34_08875 [XYG92275.1]
CE4 (5): QVH34_04455 [XYG91489.1]; QVH34_16635 [XYG90123.1]; QVH34_00645 [XYG90793.1]; QVH34_15740 (PdaA) [XYG89979.1]; QVH34_12675 (PdaB) [XYG89445.1]
CE7 (1): QVH34_13455 (CaH) [XYG89573.1]
CE9 (1): QVH34_08770 (NagA) [XYG92255.1]
CE14 (1): QVH34_02720 (Bshb1) [XYG91168.1]
CEnc (1): QVH34_04560 [XYG91500.1]
AA10 (1): QVH34_01165 [XYG90885.1]
CBM34+GH13 (1): QVH34_08605 [XYG92225.1]
CBM50 (6): QVH34_18210 [XYG90419.1]; QVH34_05010 (SafA) [XYG91585.1]; QVH34_05150 [XYG91612.1]; QVH34_18010 [XYG90382.1]; QVH34_18145 [XYG90407.1]; QVH34_18805 [XYG92531.1]
CBM50+CBM50 (2): QVH34_16530 [XYG90102.1]; QVH34_01855 [XYG91013.1]
CBM50+CBM50+CBM50+CBM50 (1): QVH34_01975 [XYG91034.1]
CBM50+CBM50+GH18 (2): QVH34_18435 [XYG90463.1]; QVH34_11845 [XYG92486.1]